One subsystem of AGORA2 Pediococcus acidilactici ERR2221299, a genome-scale metabolic model of Pediococcus acidilactici ERR2221299, version 2.01: 5 reactions and 5 genes.
Reactions are grouped by the subsystem they have in other AGORA2 strains.

1. 1,4-beta-D-Glucan glucohydrolase, EC 3.2.1.21
   cellobiose + H2O → 2 D-glucose  (cytoplasm)
   Genes: ERR2221299.contigs.RAST.CDS.5 or ERR2221299.contigs.RAST.CDS.419 or ERR2221299.contigs.RAST.CDS.2

2. beta-glucosidase (methyl-alpha-D-glucoside), EC 3.2.1.21
   H2O + alpha-Methyl-D-glucoside ⇌ D-glucose + methanol  (cytoplasm)
   Genes: ERR2221299.contigs.RAST.CDS.419 or ERR2221299.contigs.RAST.CDS.2 or ERR2221299.contigs.RAST.CDS.5

3. beta-glucosidase, EC 3.2.1.21
   H2O + beta-Methylglucoside ⇌ D-glucose + methanol  (cytoplasm)
   Genes: ERR2221299.contigs.RAST.CDS.5 or ERR2221299.contigs.RAST.CDS.2 or ERR2221299.contigs.RAST.CDS.419

4. maltose O-acetyltransferase, EC 2.3.1.79
   Acetyl-CoA + Maltose ⇌ Acetyl-maltose + CoA  (cytoplasm)
   Genes: ERR2221299.contigs.RAST.CDS.1370

5. trehalose-6-phosphate hydrolase, EC 3.2.1.93
   H2O + alpha,alpha-Trehalose 6-phosphate → D-Glucose 6-phosphate + D-glucose  (cytoplasm)
   Genes: ERR2221299.contigs.RAST.CDS.112

Subsystem: Starch and sucrose metabolism